L-glutamate biosynthesis V

Organism: Linum usitatissimum
Source: FlaxCyc enzyme list, placed on PMN pathways by enzyme name (computationally predicted pathway/genome database)

Identifier: PWY-4341
Pathway class: L-glutamate Biosynthesis
Evidence in the reference record: computational

Summary (from the reference record of this pathway):
Glutamate synthase (glutamine-oxoglutarate aminotransferase, GOGAT) is an important enzyme involved in ammonia (nitrogen) assimilation. Arabidopsis, like many other plants, has both NADH-dependent and Ferredoxin-dependent GOGAT (Fd-GOGAT). The ferredoxin-dependent GOGAT is the predominant form found in Arabidopsis. There are two genes in Arabidopsis encoding Fd-GOGAT. GLU1 is primarily expressed in the leaves and its expression is induced by light and sucrose, whereas GLU2 is preferentially expressed in roots. GLU1 plays a major role in assimilating the large amount of ammonia released from photorespiration and is also involved in primary nitrogen assimilation in leaves. GLU2 may be involved in primary nitrogen assimilation in roots.

Reactions in order:
1. 2 L-glutamate + 2 oxidized ferredoxin [iron-sulfur] cluster <=> 2-oxoglutarate + L-glutamine + 2 reduced ferredoxin [iron-sulfur] cluster + 2 H+ (EC 1.4.7.1; GLUTAMATE-SYNTHASE-FERREDOXIN-RXN)
   enzyme: glutamate dehydrogenase (ferredoxin), encoded by LUS10010457.G, LUS10003820.G

Genes (2): LUS10010457.G, LUS10003820.G
